Organism: Priestia megaterium QM B1551. Proteins placed by automatic annotation (unreviewed entries).

Sub-pathway: D-glyceraldehyde 3-phosphate and acetaldehyde from 2-deoxy-alpha-D-ribose 1-phosphate
Step 2 of 2: deoxyribose-phosphate aldolase (EC 4.1.2.4). Genes: deoC (BMQ_2779, D5DUD9)
  2-deoxy-D-ribose 5-phosphate = D-glyceraldehyde 3-phosphate + acetaldehyde [RHEA:12821]

Pathway: 2-deoxy-D-ribose 1-phosphate degradation (carbohydrate degradation) in Priestia megaterium QM B1551.
